Organism: Calamus simplicifolius
Source: MapMan bin assignment (PLAZA 5.0)

Genes assigned to this bin (1):
- CALSI_Maker00016067

MapMan bin: External stimuli response > gravity > sensing and signalling > ubiquitin protein ligase (SGR9)
Identifier: 26.3.1.1
Parent bin: External stimuli response > gravity > sensing and signalling
